# Lipid metabolism > lipid degradation > glycerol degradation

Organism: Ostreococcus lucimarinus
Source: MapMan bin assignment (Mercator4 X4, Ensembl Plants 39)

Lipid metabolism > lipid degradation > glycerol degradation > FAD-dependent glycerol-3-phosphate dehydrogenase (1):
OSTLU_30486

Lipid metabolism > lipid degradation > glycerol degradation > glycerol kinase (1):
- OSTLU_45141 (predicted protein)

Identifier: 5.7.4
Parent bin: Lipid metabolism > lipid degradation
Child terms with annotated genes: Lipid metabolism > lipid degradation > glycerol degradation > FAD-dependent glycerol-3-phosphate dehydrogenase (1); Lipid metabolism > lipid degradation > glycerol degradation > glycerol kinase (1)
